A KEGG organism pathway
Organism: Zonotrichia leucophrys gambelii (white-crowned sparrow) (Eukaryotes > Animals > Birds > Passeriformes)
Derived from the reference map by orthology, which does not show that the pathway is active here.
Only part of this genome's gene assignments is listed here.

Interactions and regulation (reference wiring, genes placed by orthology)
* Key: -> activation, -| inhibition, => induced expression, =| repressed expression, --- binding, -+- dissociation, ..> indirect effect, -/- lost interaction, ... state change.
* GNAS -> ADCY1 group (ADCY1, ADCY2, ADCY3, ADCY5, ADCY6, ADCY7, ADCY8, ADCY9)
* WNT2 group (WNT2, WNT2B, WNT3A, WNT3, WNT4, WNT5A, WNT5B, WNT6, WNT7A, WNT7B, WNT9A, WNT9B, WNT10A, WNT11, WNT16, WNT1, 135441688 [WNT4], 135447634 [WNT11]) -> FZD2 group (FZD2, FZD3, FZD4, FZD8, FZD5, FZD6, FZD1, FZD7, FZD10, FZD9) (phosphorylation)
* FZD2 group -> GNAO1/135459296 [GNAQ]/135460668 [GNAQ] (phosphorylation)
* GNAO1/135459296 [GNAQ]/135460668 [GNAQ] -> DVL3/DVL1 (phosphorylation)
* DVL3/DVL1 -| GSK3B
* GSK3B -| CTNNB1 (phosphorylation)
* CTNNB1 -> TCF7 group (TCF7, TCF7L1, TCF7L2, LEF1)
* TCF7 group => MITF
* PRKACB -> the complex of EP300/CREBBP + CREB1 group (CREB1, CREB3L1, CREB3L4, CREB3L3, CREB3, CREB3L2) (phosphorylation)
* the complex of EP300/CREBBP + CREB1 group => MITF
* KITLG -> KIT
* KIT -> HRAS/KRAS/NRAS
* HRAS/KRAS/NRAS -> RAF1
* RAF1 -> MAP2K1/MAP2K2 (phosphorylation)
* MAP2K1/MAP2K2 -> MAPK1 (phosphorylation)
* MAPK1 -> MITF (phosphorylation)
* MITF => TYR; TYRP1; DCT
* GNAO1 group (GNAO1, GNAI1, GNAI2, GNAI3) -> PLCB1/PLCB4/PLCB2
* PLCB1/PLCB4/PLCB2 is linked to CALM2 group (CALM2, CALM1, CALML4, 135442829 [CALM], 135458248 [CALM]) via Calcium cation
* PLCB1/PLCB4/PLCB2 is linked to PRKCA/PRKCB via Diacylglycerol
* CALM2 group -> CAMK2D group (CAMK2D, CAMK2G, CAMK2A, CAMK2B)
* PRKCA/PRKCB ..> PRKACB
* PRKCB -> TYR (phosphorylation)

Genes
* WNT2 (135457777): wingless-type MMTV integration site family, member 2 [K00182]
* WNT2B (135458182): wingless-type MMTV integration site family, member 2 [K00182]
* WNT3A (135442993): wingless-type MMTV integration site family, member 3 [K00312]
* WNT3 (135458612): wingless-type MMTV integration site family, member 3 [K00312]
* 135441688: wingless-type MMTV integration site family, member 4 [K00408]
* WNT4 (135456646): wingless-type MMTV integration site family, member 4 [K00408]
* WNT5A (135453282): wingless-type MMTV integration site family, member 5 [K00444]
* WNT5B (135459754): wingless-type MMTV integration site family, member 5 [K00444]
* WNT6 (135450565): wingless-type MMTV integration site family, member 6 [K00445]
* TYR (135459902): tyrosinase [K00505; EC 1.14.18.1]
* TYRP1 (135459593): tyrosinase-related protein 1 [K00506; EC 1.14.18.-]
* WNT7A (135453151): wingless-type MMTV integration site family, member 7 [K00572]
* WNT7B (135460091): wingless-type MMTV integration site family, member 7 [K00572]
* WNT9A (135442991): wingless-type MMTV integration site family, member 9 [K01064]
* WNT9B (135458613): wingless-type MMTV integration site family, member 9 [K01064]
* WNT10A (135450198): wingless-type MMTV integration site family, member 10 [K01357]
* 135447634: wingless-type MMTV integration site family, member 11 [K01384]
* WNT11 (135454285): wingless-type MMTV integration site family, member 11 [K01384]
* WNT16 (135442657): wingless-type MMTV integration site family, member 16 [K01558]
* DCT (135451024): dopachrome tautomerase [K01827; EC 5.3.3.12]
* CTNNB1 (135443935): catenin beta 1 [K02105]
* 135442829: calmodulin, striated muscle-like [K02183]
* CALM2 (135445839): calmodulin-2 [K02183]
* CALM1 (135448940): calmodulin-1 [K02183]
* CALML4 (135452187): calmodulin-like protein 4 isoform X1 [K02183]
* 135458248: calmodulin, striated muscle [K02183]
* FZD2 (135458644): frizzled 2 [K02235]
* FZD3 (135446254): frizzled 3 [K02329]
* DVL3 (135451514): segment polarity protein dishevelled [K02353]
* DVL1 (135456764): segment polarity protein dishevelled [K02353]
* FZD4 (135450813): frizzled 4 [K02354]
* FZD8 (135443605): frizzled 5/8 [K02375]
* FZD5 (135450048): frizzled 5/8 [K02375]
* FZD6 (135444543): frizzled 6 [K02376]
* FZD1 (135443722): frizzled 1/7 [K02432]
* FZD7 (135450287): frizzled 1/7 [K02432]
* TCF7 (135453706): transcription factor 7 [K02620]
* PRKCA (135455217): classical protein kinase C alpha type [K02677; EC 2.7.11.13]
* HRAS (135448519): GTPase HRas [K02833]
* FZD10 (135454711): frizzled 9/10 [K02842]
* FZD9 (135455768): frizzled 9/10 [K02842]
* GSK3B (135452449): glycogen synthase kinase-3 beta isoform X1 [K03083; EC 2.7.11.26]
* WNT1 (135459117): wingless-type MMTV integration site family, member 1 [K03209]
* PRKACB (135451179): cAMP-dependent protein kinase catalytic subunit beta isoform X1 [K04345; EC 2.7.11.11]
* RAF1 (135453339): RAF proto-oncogene serine/threonine-protein kinase [K04366; EC 2.7.11.1]
* MAP2K1 (135452097): mitogen-activated protein kinase kinase 1 [K04368; EC 2.7.12.2]
* MAP2K2 (135458804): mitogen-activated protein kinase kinase 2 [K04369; EC 2.7.12.2]
* MAPK1 (135454736): mitogen-activated protein kinase 1 [K04371; EC 2.7.11.24]
* TCF7L1 (135456937): transcription factor 7-like 1 [K04490]
* TCF7L2 (135449944): transcription factor 7-like 2 [K04491]
* LEF1 (135446725): lymphoid enhancer-binding factor 1 [K04492]
* EP300 (135442486): histone acetyltransferase p300 [K04498; EC 2.3.1.48]
* CREBBP (135453911): CREB-binding protein isoform X1 [K04498; EC 2.3.1.48]
* CAMK2D (135447020): calcium/calmodulin-dependent protein kinase (CaM kinase) II [K04515; EC 2.7.11.17]
* CAMK2G (135449806): calcium/calmodulin-dependent protein kinase (CaM kinase) II [K04515; EC 2.7.11.17]
* CAMK2A (135453558): calcium/calmodulin-dependent protein kinase (CaM kinase) II [K04515; EC 2.7.11.17]
* CAMK2B (135456863): calcium/calmodulin-dependent protein kinase (CaM kinase) II [K04515; EC 2.7.11.17]
* GNAO1 (135452559): guanine nucleotide-binding protein G(o) subunit alpha [K04534]
* GNAI1 (135442766): guanine nucleotide-binding protein G(i) subunit alpha [K04630]
* GNAI2 (135453361): guanine nucleotide-binding protein G(i) subunit alpha [K04630]
* GNAI3 (135457999): guanine nucleotide-binding protein G(i) subunit alpha [K04630]
* GNAS (135456032): guanine nucleotide-binding protein G(s) subunit alpha [K04632]
* 135459296: guanine nucleotide-binding protein G(q) subunit alpha [K04634]
* 135460668: guanine nucleotide-binding protein G(q) subunit alpha-like [K04634]
* KIT (135446531): proto-oncogene tyrosine-protein kinase Kit [K05091; EC 2.7.10.1]
* KITLG (135442336): KIT ligand [K05461]
* PLCB1 (135446187): phosphatidylinositol phospholipase C, beta [K05858; EC 3.1.4.11]
* PLCB4 (135446188): phosphatidylinositol phospholipase C, beta [K05858; EC 3.1.4.11]
* PLCB2 (135448882): phosphatidylinositol phospholipase C, beta [K05858; EC 3.1.4.11]
* CREB1 (135450072): cyclic AMP-responsive element-binding protein 1 [K05870]
* KRAS (135441525): GTPase KRas [K07827]
* NRAS (135458244): GTPase NRas [K07828]
* ADCY1 (135444019): adenylate cyclase 1 [K08041; EC 4.6.1.1]
* ADCY2 (135444214): adenylate cyclase 2 [K08042; EC 4.6.1.1]
* ADCY3 (135441349): adenylate cyclase 3 [K08043; EC 4.6.1.1]
* ADCY5 (135450684): adenylate cyclase 5 [K08045; EC 4.6.1.1]
* ADCY6 (135459172): adenylate cyclase 6 [K08046; EC 4.6.1.1]
* ADCY7 (135452721): adenylate cyclase 7 [K08047; EC 4.6.1.1]
* ADCY8 (135444676): adenylate cyclase 8 [K08048; EC 4.6.1.1]
* ADCY9 (135454379): adenylate cyclase 9 [K08049; EC 4.6.1.1]
* ASIP (135456241): agouti signaling protein [K08725]
* CREB3L1 (135448876): cyclic AMP-responsive element-binding protein 3 [K09048]
* CREB3L4 (135457838): cyclic AMP-responsive element-binding protein 3 [K09048]
* CREB3L3 (135458722): cyclic AMP-responsive element-binding protein 3 [K09048]
* CREB3 (135459919): cyclic AMP-responsive element-binding protein 3 [K09048]
* CREB3L2 (135460975): cyclic AMP-responsive element-binding protein 3 [K09048]
* MITF (135453129): microphthalmia-associated transcription factor [K09455]
* EDN1 (135444097): endothelin-1 [K16366]
* PRKCB (135454306): classical protein kinase C beta type [K19662; EC 2.7.11.13]

Name of this pathway: Melanogenesis - Zonotrichia leucophrys gambelii (white-crowned sparrow)
KEGG pathway zle04916
Class: Organismal Systems > Endocrine system

Cutaneous melanin pigment plays a critical role in camouflage, mimicry, social communication, and protection against harmful effects of solar radiation. Melanogenesis is under complex regulatory control by multiple agents. The most important positive regulator of melanogenesis is the MC1 receptor with its ligands melanocortic peptides. MC1R activates the cyclic AMP (cAMP) response-element binding protein (CREB). Increased expression of MITF and its activation by phosphorylation (P) stimulate the transcription of tyrosinase (TYR), tyrosinase-related protein 1 (TYRP1), and dopachrome tautomerase (DCT), which produce melanin. Melanin synthesis takes place within specialized intracellular organelles named melanosomes. Melanin-containing melanosomes then move from the perinuclear region to the dendrite tips and are transferred to keratinocytes by a still not well-characterized mechanism.
